A KEGG organism pathway
Organism: Hymenobacter aerilatus (Prokaryotes > Bacteria > Bacteroidota > Hymenobacter)
Derived from the reference map by orthology, which does not show that the pathway is active here.

[Reaction sequence 1 (genes listed for only part of it)]
1) L-Tryptophan => L-Formylkynurenine. L-Tryptophan + Oxygen <=> L-Formylkynurenine (R00678, EC 1.13.11.11). Catalysed by tryptophan 2,3-dioxygenase: MUN82_07115.
2) L-Formylkynurenine => L-Kynurenine. Reaction R01959. No gene is listed for this step.
3) L-Kynurenine => 3-Hydroxy-L-kynurenine. L-Kynurenine + Oxygen + NADPH + H+ <=> 3-Hydroxy-L-kynurenine + NADP+ + H2O (R01960, EC 1.14.13.9). Catalysed by kynurenine 3-monooxygenase: MUN82_17460.
4) 3-Hydroxy-L-kynurenine => 3-Hydroxyanthranilate. 3-Hydroxy-L-kynurenine + H2O <=> 3-Hydroxyanthranilate + L-Alanine (R02668, EC 3.7.1.3). Catalysed by kynureninase: kynU (MUN82_17440).
5) 3-Hydroxyanthranilate => 2-Amino-3-carboxymuconate semialdehyde. 3-Hydroxyanthranilate + Oxygen <=> 2-Amino-3-carboxymuconate semialdehyde (R02665, EC 1.13.11.6). Catalysed by 3-hydroxyanthranilate 3,4-dioxygenase: MUN82_17435.
6) 2-Amino-3-carboxymuconate semialdehyde => 2-Aminomuconate semialdehyde. Reaction R04323. No gene is listed for this step.
7) 2-Aminomuconate semialdehyde => 2-Aminomuconate. Reaction R03889. No gene is listed for this step.

[Further reactions]
  3-Hydroxyanthranilate => Cinnavalininate. 2 3-Hydroxyanthranilate + 4 Oxygen <=> Cinnavalininate + 2 Superoxide + 2 Hydrogen peroxide + 2 H+ (R02670, EC 1.11.1.6). Catalysed by catalase: MUN82_10975, MUN82_16855.
  (Indol-3-yl)acetamide => Indole-3-acetate. (Indol-3-yl)acetamide + H2O <=> Indole-3-acetate + Ammonia (R03096, EC 3.5.1.4). Catalysed by amidase: MUN82_10635.
  L-Formylkynurenine => Formylanthranilate. L-Formylkynurenine + H2O <=> Formylanthranilate + L-Alanine (R03936, EC 3.7.1.3). Catalysed by kynureninase: kynU.
  L-Kynurenine => Anthranilate. L-Kynurenine + H2O <=> Anthranilate + L-Alanine (R00987, EC 3.7.1.3). Catalysed by kynureninase: kynU.
  2-Oxoadipate => Glutaryl-CoA. 2-Oxoadipate + CoA + NAD+ <=> Glutaryl-CoA + CO2 + NADH + H+ (R01933, EC 1.2.1.-). Catalysed by dihydrolipoyl dehydrogenase: lpdA (MUN82_18295), lpdA (MUN82_02160); 2-oxoglutarate dehydrogenase E2 component (dihydrolipoamide succinyltransferase): odhB (MUN82_18255), MUN82_09045.
  Glutaryl-CoA => Crotonoyl-CoA. Glutaryl-CoA + Electron-transferring flavoprotein <=> Crotonoyl-CoA + Reduced electron-transferring flavoprotein + CO2 (R02488, EC 1.3.8.6). Catalysed by glutaryl-CoA dehydrogenase: MUN82_21355.
  Acetoacetyl-CoA => Acetyl-CoA. 2 Acetyl-CoA <=> CoA + Acetoacetyl-CoA (R00238, EC 2.3.1.9). Catalysed by acetyl-CoA C-acetyltransferase: MUN82_10105.

Name of this pathway: Tryptophan metabolism - Hymenobacter aerilatus
KEGG pathway haei00380
Class: Metabolism > Amino acid metabolism
